Chlorella_variabilis_iAJ526 (ankueken/Upstream_Algorithm): Fatty Acid Biosynthesis
Organism: Chlorella variabilis
60 reactions and 15 genes.

- (R) 3 Hydroxydecanoyl acyl carrier protein ⇌ H2O + (2E) Decenoyl acp in the chloroplast. 3_hydroxyacyl_acyl_carrier_protein dehydratase n_C10_0 (EC 2.3.1.-, 2.3.1.85, 2.3.1.86), encoded by CHLNCDRAFT_35597.
- NADH + H+ + (2E) Decenoyl acp → NAD + Decanoyl ACP in the chloroplast. Enoyl_acyl_carrier_protein reductase NADH C10:0, encoded by (CHLNCDRAFT_139054) or (CHLNCDRAFT_31085).
- H+ + Decanoyl ACP + Malonyl acyl carrierprotein → CO2 + 3 oxododecanoyl acp + ACP in the chloroplast. 3_oxoacyl_acyl_carrier_protein synthase KASII n_C12:0 (EC 2.3.1.86), encoded by CHLNCDRAFT_59537.
- NADP + D 3 Hydroxydodecanoyl acp ⇌ NADPH + H+ + 3 oxododecanoyl acp in the chloroplast. 3_oxoacyl_acyl_carrier protein reductase n_C12:0, encoded by (CHLNCDRAFT_139054) or (CHLNCDRAFT_31085).
- Acetyl CoA + ACP → CoA + Acetyl ACP in the chloroplast. beta_ketoacyl_acyl_carrier_protein synthase III, encoded by CHLNCDRAFT_23132.
- H+ + Acetyl ACP + Malonyl acyl carrierprotein → CO2 + Acetoacetyl ACP + ACP in the chloroplast. beta_ketoacyl_ACP synthase (EC 2.3.1.-, 2.3.1.179, 2.3.1.180), encoded by CHLNCDRAFT_22513.
- Malonyl CoA + ACP ⇌ CoA + Malonyl acyl carrierprotein in the chloroplast. Malonyl CoA_acyl carrier protein transacylase (EC 2.3.1.-, 2.3.1.0, 2.3.1.39), encoded by (CHLNCDRAFT_140434) or (CHLNCDRAFT_22513).
- H+ + Octanoyl ACP + Malonyl acyl carrierprotein → CO2 + 3 oxodecanoyl acp + ACP in the chloroplast. 3_oxoacyl_acyl_carrier_protein synthase KASII n_C10:0 (EC 2.3.1.86), encoded by CHLNCDRAFT_59537.
- NADP + (R) 3 Hydroxydecanoyl acyl carrier protein ⇌ NADPH + H+ + 3 oxodecanoyl acp in the chloroplast. 3_oxoacyl_acyl_carrier protein reductase n_C10:0, encoded by CHLNCDRAFT_35597.
- H+ + Dodecanoyl ACP + Malonyl acyl carrierprotein → CO2 + 3 oxotetradecanoyl acp + ACP in the chloroplast. 3_oxoacyl_acyl_carrier_protein synthase KASII n_C14:0 (EC 2.3.1.86), encoded by CHLNCDRAFT_59537.
- NADP + HMA ⇌ NADPH + H+ + 3 oxotetradecanoyl acp in the chloroplast. 3_oxoacyl_acyl_carrier protein reductase n_C14:0, encoded by (CHLNCDRAFT_139054) or (CHLNCDRAFT_31085).
- H+ + Myristoyl ACP + Malonyl acyl carrierprotein → CO2 + 3 oxohexadecanoyl acp + ACP in the chloroplast. 3_oxoacyl_acyl_carrier_protein synthase KASII n_C16:0 (EC 2.3.1.86), encoded by CHLNCDRAFT_59537.
- NADP + R 3 hydroxypalmitoyl acyl carrierprotein ⇌ NADPH + H+ + 3 oxohexadecanoyl acp in the chloroplast. 3_oxoacyl_acyl_carrier protein reductase n_C16:0, encoded by CHLNCDRAFT_34566.
- H+ + Palmitoyl ACP + Malonyl acyl carrierprotein → CO2 + 3 Oxooctodecanoyl ACP + ACP in the chloroplast. 3_oxoacyl_acyl_carrier_protein synthase KASII n_C18:0 (EC 2.3.1.41), encoded by CHLNCDRAFT_59537.
- NADP + 3 Hydroxyoctodecanoyl ACP ⇌ NADPH + H+ + 3 Oxooctodecanoyl ACP in the chloroplast. 3_oxoacyl_acyl_carrier protein reductase n_C18:0, encoded by (CHLNCDRAFT_139054) or (CHLNCDRAFT_31085).
- H+ + Hexadecenoyl ACP + Malonyl acyl carrierprotein → 3-oxo-cis-vacc-11-enoyl-acyl-carrier protein + ACP + CO2 in the chloroplast. 3_oxoacyl_acyl_carrier_protein synthase 11Z_n_C18:1 (EC 2.3.1.179), no gene assigned.
- 3-oxo-cis-vacc-11-enoyl-acyl-carrier protein + NADPH ⇌ (R)-3-hydroxy-cis-vacc-11-enoyl-acyl-carrier protein + NADP in the chloroplast. 3_oxoacyl_acyl_carrier_protein reductase n_C14_0, no gene assigned.
- (R)-3-hydroxy-cis-vacc-11-enoyl-acyl-carrier protein → H2O + trans-3-cis-11-vacceoyl-acyl-carrier protein in the chloroplast. 3_hydroxyacyl_acyl_carrier_protein dehydratase n_C18_1 (EC 4.2.1.61), no gene assigned.
- trans-3-cis-11-vacceoyl-acyl-carrier protein + NADH + H+ → cis-octadec-11-enoyl-acyl-carrier protein ((11Z)-n-C18:1) + NAD in the chloroplast. Enoyl_acyl_carrier_protein reductase NADH C18:1, no gene assigned.
- cis-octadec-11-enoyl-acyl-carrier protein ((11Z)-n-C18:1) + H2O → ACP + octadecenoate + H+ in the chloroplast. oleoyl_acyl_carrier_protein hydrolase 11Z_n_C18:1 (EC 3.1.2.14), no gene assigned.
- trans-3-cis-11-vacceoyl-acyl-carrier protein + NADPH + H+ → cis-octadec-11-enoyl-acyl-carrier protein ((11Z)-n-C18:1) + NADP in the chloroplast. Enoyl_acyl_carrier_protein reductase NADH C18:1, no gene assigned.
- H+ + Butyryl ACP + Malonyl acyl carrierprotein → CO2 + 3 Oxohexanoyl acp + ACP in the chloroplast. 3_oxoacyl_acyl_carrier_protein synthase KASII n_C6:0 (EC 2.3.1.86), encoded by (CHLNCDRAFT_139054) or (CHLNCDRAFT_31085).
- NADP + D 3 Hydroxyhexanoyl acp ⇌ NADPH + H+ + 3 Oxohexanoyl acp in the chloroplast. 3_oxoacyl_acyl_carrier protein reductase n_C6:0, encoded by (CHLNCDRAFT_139054) or (CHLNCDRAFT_31085).
- H+ + Hexanoyl ACP + Malonyl acyl carrierprotein → CO2 + 3 oxooctanoyl acp + ACP in the chloroplast. 3_oxoacyl_acyl_carrier_protein synthase KASII n_C8:0 (EC 2.3.1.86), encoded by CHLNCDRAFT_59537.
- NADP + (R) 3 Hydroxyoctanoyl acyl carrier protein ⇌ NADPH + H+ + 3 oxooctanoyl acp in the chloroplast. 3_oxoacyl_acyl_carrier protein reductase n_C8:0, encoded by CHLNCDRAFT_34566.
- NADP + (R) 3 Hydroxybutanoyl acyl carrier protein ⇌ NADPH + H+ + Acetoacetyl ACP in the chloroplast. 3_oxoacyl_acyl_carrier protein reductase n_C4:0, encoded by CHLNCDRAFT_35597.
- NADPH + H+ + (2E) Decenoyl acp → NADP + Decanoyl ACP in the chloroplast. Enoyl_acyl_carrier_protein reductase NADH C10:0, encoded by (CHLNCDRAFT_139054) or (CHLNCDRAFT_31085).
- D 3 Hydroxydodecanoyl acp ⇌ H2O + (2E) Dodecenoyl acp in the chloroplast. 3_hydroxyacyl_acyl_carrier_protein dehydratase n_C12:0 (EC 2.3.1.-, 2.3.1.85, 2.3.1.86), encoded by CHLNCDRAFT_35597.
- NADH + H+ + (2E) Dodecenoyl acp → NAD + Dodecanoyl ACP in the chloroplast. Enoyl_acyl_carrier_protein reductase NADH C12:0, encoded by CHLNCDRAFT_34566.
- Dodecanoyl ACP + H2O → ACP + Dodecanoic acid + H+ in the chloroplast. fatty_acyl_ACP hydrolase n_C12:0 (EC 3.1.2.21), no gene assigned.
- NADPH + H+ + (2E) Dodecenoyl acp → NADP + Dodecanoyl ACP in the chloroplast. Enoyl_acyl_carrier_protein reductase NADH C12:0, encoded by CHLNCDRAFT_34566.
- HMA ⇌ H2O + (2E) Tetradecenoyl acp in the chloroplast. 3_hydroxyacyl_acyl_carrier_protein dehydratase n_C14_0 (EC 2.3.1.-, 2.3.1.85, 2.3.1.86), encoded by CHLNCDRAFT_34566.
- NADH + H+ + (2E) Tetradecenoyl acp → NAD + Myristoyl ACP in the chloroplast. Enoyl_acyl_carrier_protein reductase NADH C14:0, encoded by CHLNCDRAFT_34566.
- Myristoyl ACP + H2O → ACP + Myristic acid + H+ in the chloroplast. fatty_acyl_ACP hydrolase n_C14:0 (EC 3.1.2.14), no gene assigned.
- NADPH + H+ + (2E) Tetradecenoyl acp → NADP + Myristoyl ACP in the chloroplast. Enoyl_acyl_carrier_protein reductase NADH C14:0, encoded by CHLNCDRAFT_34566.
- R 3 hydroxypalmitoyl acyl carrierprotein ⇌ H2O + (2E) Hexadecenoyl acp in the chloroplast. 3_hydroxyacyl_acyl_carrier_protein dehydratase n_C16_0 (EC 2.3.1.-, 2.3.1.85, 2.3.1.86), encoded by CHLNCDRAFT_35597.
- NADH + H+ + (2E) Hexadecenoyl acp → NAD + hexadecanoyl acp in the chloroplast. Enoyl_acyl_carrier_protein reductase NADH C16:0, encoded by (CHLNCDRAFT_139054) or (CHLNCDRAFT_31085).
- NADPH + H+ + (2E) Hexadecenoyl acp → NADP + hexadecanoyl acp in the chloroplast. Enoyl_acyl_carrier_protein reductase NADH C16:0, encoded by (CHLNCDRAFT_139054) or (CHLNCDRAFT_31085).
- 3 Hydroxyoctodecanoyl ACP ⇌ H2O + trans Octodec 2 enoyl ACP in the chloroplast. 3_hydroxyacyl_acyl_carrier_protein dehydratase n_C18_0 (EC 2.3.1.-, 4.2.1.-, 4.2.1.61), encoded by CHLNCDRAFT_35597.
- NADH + H+ + trans Octodec 2 enoyl ACP → NAD + Octodecanoyl ACP in the chloroplast. Enoyl_acyl_carrier_protein reductase NADH C18:0, encoded by CHLNCDRAFT_59537.
- NADH + H+ + trans Octodec 2 enoyl ACP → NAD + Octodecanoyl ACP in the chloroplast. Enoyl_acyl_carrier_protein reductase NADH C18:0, encoded by CHLNCDRAFT_59537.
- (R) 3 Hydroxybutanoyl acyl carrier protein ⇌ H2O + But 2 enoyl acyl carrier protein in the chloroplast. 3_hydroxyacyl_acyl_carrier_protein dehydratase n_C4:0 (EC 4.2.1.58), encoded by CHLNCDRAFT_56212.
- NADH + H+ + But 2 enoyl acyl carrier protein → NAD + Butyryl ACP in the chloroplast. Enoyl_acyl_carrier_protein reductase NADH C4:0, encoded by CHLNCDRAFT_34566.
- NADPH + H+ + But 2 enoyl acyl carrier protein → NADP + Butyryl ACP in the chloroplast. Enoyl_acyl_carrier_protein reductase NADH C4:0, encoded by CHLNCDRAFT_34566.
- D 3 Hydroxyhexanoyl acp ⇌ H2O + (2E) Hexenoyl acp in the chloroplast. 3_hydroxyacyl_acyl_carrier_protein dehydratase n_C6:0 (EC 2.3.1.-, 2.3.1.85, 2.3.1.86), encoded by CHLNCDRAFT_35597.
- NADH + H+ + (2E) Hexenoyl acp → NAD + Hexanoyl ACP in the chloroplast. Enoyl_acyl_carrier_protein reductase NADH C6:0, encoded by CHLNCDRAFT_34566.
- NADPH + H+ + (2E) Hexenoyl acp → NADP + Hexanoyl ACP in the chloroplast. Enoyl_acyl_carrier_protein reductase NADH C6:0, encoded by CHLNCDRAFT_34566.
- (R) 3 Hydroxyoctanoyl acyl carrier protein ⇌ H2O + (2E) Octenoyl acp in the chloroplast. 3_hydroxyacyl_acyl_carrier_protein dehydratase n_C8_0 (EC 2.3.1.-, 2.3.1.85, 2.3.1.86), encoded by CHLNCDRAFT_35597.
- NADH + H+ + (2E) Octenoyl acp → NAD + Octanoyl ACP in the chloroplast. Enoyl_acyl_carrier_protein reductase NADH C8:0, encoded by (CHLNCDRAFT_139054) or (CHLNCDRAFT_31085).
- NADPH + H+ + (2E) Octenoyl acp → NADP + Octanoyl ACP in the chloroplast. Enoyl_acyl_carrier_protein reductase NADH C8:0, encoded by (CHLNCDRAFT_139054) or (CHLNCDRAFT_31085).
- Palmitoyl ACP + Oxidizedferredoxin + O2 + 4 NADPH → Hexadecenoyl ACP + Reducedferredoxin + 2 H2O + 4 NADP in the chloroplast. acyl_acyl_carrier_protein delta9_desaturase 9Z_n_C16:1, encoded by CHLNCDRAFT_35190.
- Hexadecenoyl ACP + H2O → ACP + hexadecenoate + H+ in the chloroplast. fatty_acyl_ACP hydrolase n_C16:1 (EC 3.1.2.14), no gene assigned.
- Octadecanoyl-ACP (n-C18:0ACP) + Oxidizedferredoxin + O2 + 4 NADPH → Octadecenoyl ACP + Reducedferredoxin + 2 H2O + 4 NADP in the chloroplast. stearoyl_acyl_carrier_protein delta9_desaturase 9Z_n_C18:1, encoded by CHLNCDRAFT_35190.
- Octadecenoyl ACP + H2O → ACP + octadecenoate (18:1(9Z)) + H+ in the chloroplast. oleoyl_acyl_carrier_protein hydrolase 9Z_n_C18:1, no gene assigned.
- Decanoyl-ACP (n-C10:0ACP) + H2O → ACP + Decanoate (n-C10:0) + H+ in the chloroplast. fatty_acyl_ACP hydrolase n_C10:0 (EC 3.1.2.21), encoded by CHLNCDRAFT_145345.
- Palmitoyl ACP + H2O → ACP + Palmitate + H+ in the chloroplast. fatty_acyl_ACP hydrolase n_C16:0 (EC 3.1.2.14), encoded by CHLNCDRAFT_59537.
- Octadecanoyl ACP + H2O → ACP + Octadecanoate (n-C18:0) + H+ in the chloroplast. fatty_acyl_ACP hydrolase n_C18:0 (EC 3.1.2.14), no gene assigned.
- Octanoyl-ACP (n-C8:0ACP) + H2O → ACP + octanoate (n-C8:0) + H+ in the chloroplast. fatty_acyl_ACP hydrolase n_C8:0 (EC 3.1.2.21), encoded by CHLNCDRAFT_145345.
- Acetyl CoA + Carboxybiotin carboxyl carrier protein ⇌ Malonyl CoA + Holo carboxylase in the chloroplast. Acetyl_coenzyme A carboxyl transferase (EC 6.4.1.2), encoded by (accD) or (CHLNCDRAFT_56737) or (CHLNCDRAFT_36222) or (CHLNCDRAFT_142410).
- ATP + CO2 + Holo carboxylase → ADP + Phosphate + H+ + Carboxybiotin carboxyl carrier protein in the chloroplast. Biotin carboxylase of acetyl_CoA carboxylase (EC 6.3.4.14, 6.4.1.1), encoded by CHLNCDRAFT_56737.

Genes: CHLNCDRAFT_35597, CHLNCDRAFT_34566, CHLNCDRAFT_56212, CHLNCDRAFT_139054, CHLNCDRAFT_31085, CHLNCDRAFT_59537, accD, CHLNCDRAFT_56737, CHLNCDRAFT_36222, CHLNCDRAFT_142410, CHLNCDRAFT_23132, CHLNCDRAFT_35190, CHLNCDRAFT_145345, CHLNCDRAFT_22513, CHLNCDRAFT_140434